ADP-L-glycero-beta-D-manno-heptose biosynthesis in Dyadobacter soli

Class: Nucleotide-sugar biosynthesis. Proteins placed by automatic annotation (unreviewed entries).

Sub-pathway: ADP-L-glycero-beta-D-manno-heptose from D-glycero-beta-D-manno-heptose 7-phosphate
Step 4 of 4: ADP-glyceromanno-heptose 6-epimerase (EC 5.1.3.20). Genes: hldD (SAMN04487996_103125, A0A1G6ZH13)
  ADP-D-glycero-beta-D-manno-heptose = ADP-L-glycero-beta-D-manno-heptose [RHEA:17577]
